DTTP biosynthesis in Microcebus murinus

Class: Pyrimidine metabolism. Proteins placed by automatic annotation (unreviewed entries).

Member: thymidylate synthase (EC 2.1.1.45). Genes: TYMS (A0A8B7WSL2)
  dUMP + (6R)-5,10-methylene-5,6,7,8-tetrahydrofolate = 7,8-dihydrofolate + dTMP [RHEA:12104]
